Cofactor and Prosthetic Group Biosynthesis in Leptospira noguchii serovar Panama str CZ214
Subsystem of EMBL GEMs Leptospira noguchii serovar Panama str CZ214, a genome-scale metabolic model of Leptospira noguchii serovar Panama str CZ214. It holds 119 reactions and 97 genes.
The model file names no subsystems; reactions are grouped by the subsystem or pathway that their identifiers have in BiGG, VMH, KEGG or MetaCyc, so a group may be only a fragment of its pathway.

1. 4-amino-4-deoxychorismate synthase, EC 2.6.1.85
   Chorismate + L-Glutamine → 4-amino-4-deoxychorismate + L-Glutamate  (cytosol)
   Genes: WP_036056760.1

2. 4-aminobenzoate synthase, EC 4.1.3.38
   4-amino-4-deoxychorismate → 4-Aminobenzoate + H+ + Pyruvate  (cytosol)
   Genes: WP_002180168.1 or WP_036056760.1

3. Dihydropteroate synthase, EC 2.5.1.15
   4-Aminobenzoate + 6-hydroxymethyl-dihydropterin pyrophosphate → Dihydropteroate + Diphosphate  (cytosol)
   Genes: WP_020980111.1

4. Dihydrofolate synthase, EC 6.3.2.17
   ATP + Dihydropteroate + L-Glutamate → ADP + 7,8-Dihydrofolate + H+ + Phosphate  (cytosol)
   Genes: WP_020980873.1

5. Dihydrofolate reductase, EC 1.5.1.3
   7,8-Dihydrofolate + H+ + NADPH ⇌ NADP+ + 5,6,7,8-Tetrahydrofolate  (cytosol)

6. 1-deoxy-D-xylulose 5-phosphate synthase, EC 2.2.1.7
   Glyceraldehyde 3-phosphate + H+ + Pyruvate → CO2 + 1-deoxy-D-xylulose 5-phosphate  (cytosol)
   Genes: WP_020980923.1

7. 1-deoxy-D-xylulose reductoisomerase, EC 1.1.1.267
   1-deoxy-D-xylulose 5-phosphate + H+ + NADPH → 2-C-methyl-D-erythritol 4-phosphate + NADP+  (cytosol)
   Genes: WP_017215927.1

8. 2-C-methyl-D-erythritol 4-phosphate cytidylyltransferase, EC 2.7.7.60
   2-C-methyl-D-erythritol 4-phosphate + CTP + H+ → 4-(cytidine 5'-diphospho)-2-C-methyl-D-erythritol + Diphosphate  (cytosol)
   Genes: WP_002179030.1

9. 4-(cytidine 5'-diphospho)-2-C-methyl-D-erythritol kinase, EC 2.7.1.148
   4-(cytidine 5'-diphospho)-2-C-methyl-D-erythritol + ATP → 2-phospho-4-(cytidine 5'-diphospho)-2-C-methyl-D-erythritol + ADP + H+  (cytosol)
   Genes: WP_020980629.1

10. 2-C-methyl-D-erythritol 2,4-cyclodiphosphate synthase, EC 4.6.1.12
   2-phospho-4-(cytidine 5'-diphospho)-2-C-methyl-D-erythritol → 2-C-methyl-D-erythritol 2,4-cyclodiphosphate + CMP  (cytosol)
   Genes: WP_002180121.1

11. Pyridoxine 5'-phosphate synthase
   1-deoxy-D-xylulose 5-phosphate + NAD+ + O-Phospho-4-hydroxy-L-threonine → CO2 + H+ + 2 H2O + NADH + Pyridoxine 5'-phosphate + Phosphate  (cytosol)
   Genes: WP_017215539.1 or (WP_002178831.1 and WP_017215539.1)

12. Pyridoxine 5'-phosphate oxidase, EC 1.4.3.5
   O2 + Pyridoxine 5'-phosphate → Hydrogen peroxide + Pyridoxal 5'-phosphate  (cytosol)
   Genes: WP_002180305.1

13. D-alanine transaminase
   D-Alanine + Pyridoxal 5'-phosphate → Pyridoxamine 5'-phosphate + Pyruvate  (cytosol)
   Genes: WP_017215715.1

14. Hypothetical enyme, EC 3.1.3.74
   H2O + Pyridoxamine 5'-phosphate → Phosphate + Pyridoxamine  (cytosol)

15. Pyridoxamine 5'-phosphate oxidase, EC 1.4.3.5
   H2O + O2 + Pyridoxamine 5'-phosphate → Hydrogen peroxide + Ammonium + Pyridoxal 5'-phosphate  (cytosol)
   Genes: WP_002180305.1

16. Alanine transaminase
   L-Alanine + Pyridoxal 5'-phosphate → Pyridoxamine 5'-phosphate + Pyruvate  (cytosol)
   Genes: WP_017215715.1

17. Pyridoxal 5-phosphate phosphatase, EC 3.1.3.74
   H2O + Pyridoxal 5'-phosphate → Phosphate + Pyridoxal  (cytosol)
   Genes: WP_017213418.1

18. Pyridoxal kinase, EC 2.7.1.35
   ATP + Pyridoxal → ADP + H+ + Pyridoxal 5'-phosphate  (cytosol)

19. Pyridoxine 5-phosphate phosphatase, EC 3.1.3.74
   H2O + Pyridoxine 5'-phosphate → Phosphate + Pyridoxine  (cytosol)
   Genes: WP_017213418.1

20. Thiazole phosphate synthesis
   ATP + L-Cysteine + 1-deoxy-D-xylulose 5-phosphate + L-Tyrosine → 4-Methyl-5-(2-phosphoethyl)-thiazole + L-Alanine + AMP + CO2 + H+ + H2O + Diphosphate + 4-Hydroxy-benzyl alcohol  (cytosol)
   Genes: WP_002176332.1

21. Thiamine-phosphate diphosphorylase, EC 2.5.1.3
   2-Methyl-4-amino-5-hydroxymethylpyrimidine diphosphate + 4-Methyl-5-(2-phosphoethyl)-thiazole + H+ → Diphosphate + Thiamin monophosphate  (cytosol)
   Genes: WP_017214820.1 or WP_017215116.1

22. Thiamine-phosphate kinase, EC 2.7.4.16
   ATP + Thiamin monophosphate → ADP + Thiamine diphosphate  (cytosol)
   Genes: WP_002176332.1

23. Acidphosphatase, EC 3.1.3.2
   2 H2O + Thiamine diphosphate → H+ + 2 Phosphate + Thiamin  (cytosol)

24. Gamma-glutamylcysteine synthetase, EC 6.3.2.2
   ATP + L-Cysteine + L-Glutamate → ADP + Gamma-L-Glutamyl-L-cysteine + H+ + Phosphate  (cytosol)
   Genes: WP_020981211.1

25. Glutathione synthetase, EC 6.3.2.3
   ATP + Gamma-L-Glutamyl-L-cysteine + Glycine → ADP + Reduced glutathione + H+ + Phosphate  (cytosol)

26. Glutathione oxidoreductase, EC 1.8.1.7
   Oxidized glutathione + H+ + NADPH ⇌ 2 Reduced glutathione + NADP+  (cytosol)
   Genes: WP_002176588.1

27. Glutamyl-tRNA synthetase, EC 6.1.1.24
   ATP + L-Glutamate + TRNA (Glu) → AMP + L-Glutamyl-tRNA(Glu) + Diphosphate  (cytosol)
   Genes: WP_020980234.1

28. Glutamyl-tRNA reductase, EC 1.2.1.70
   L-Glutamyl-tRNA(Glu) + H+ + NADPH → L-Glutamate 1-semialdehyde + NADP+ + TRNA (Glu)  (cytosol)
   Genes: WP_002179831.1

29. Glutamate-1-semialdehyde aminotransferase, EC 5.4.3.8
   L-Glutamate 1-semialdehyde ⇌ 5-Amino-4-oxopentanoate  (cytosol)
   Genes: WP_017213415.1 or WP_020981175.1

30. Porphobilinogen synthase, EC 4.2.1.24
   2 5-Amino-4-oxopentanoate → H+ + 2 H2O + Porphobilinogen  (cytosol)
   Genes: WP_017213416.1

31. Hydroxymethylbilane synthase, EC 4.3.1.8
   H2O + 4 Porphobilinogen → Hydroxymethylbilane + 4 Ammonium  (cytosol)
   Genes: WP_020980660.1

32. Uroporphyrinogen-III synthase, EC 4.2.1.75
   Hydroxymethylbilane → H2O + Uroporphyrinogen III  (cytosol)

33. Uroporphyrinogen methyltransferase, EC 2.1.1.107
   2 S-Adenosyl-L-methionine + Uroporphyrinogen III → 2 S-Adenosyl-L-homocysteine + Dihydrosirohydrochlorin + H+  (cytosol)
   Genes: WP_002177077.1

34. Sirohydrochlorin dehydrogenase (NAD), EC 1.3.1.76
   Dihydrosirohydrochlorin + NAD+ → H+ + NADH + Sirohydrochlorin  (cytosol)
   Genes: WP_002177077.1

35. Sirohydrochlorin ferrochelatase, EC 4.99.1.4
   Fe2+ + Sirohydrochlorin → 3 H+ + Siroheme  (cytosol)
   Genes: WP_002177077.1

36. Uroporphyrinogen decarboxylase (uroporphyrinogen III), EC 4.1.1.37
   4 H+ + Uroporphyrinogen III → 4 CO2 + Coproporphyrinogen III  (cytosol)
   Genes: WP_020980681.1

37. Coproporphyrinogen oxidase (O2 required), EC 1.3.3.3
   Coproporphyrinogen III + 2 H+ + O2 → 2 CO2 + 2 H2O + Protoporphyrinogen IX  (cytosol)
   Genes: WP_017214375.1

38. Protoporphyrinogen oxidase (aerobic), EC 1.3.3.4
   1.5 O2 + Protoporphyrinogen IX → 3 H2O + Protoporphyrin  (cytosol)
   Genes: WP_017215196.1

39. Ferrochelatase, EC 4.99.1.1
   Fe2+ + Protoporphyrin → 2 H+ + Protoheme  (cytosol)
   Genes: WP_081099792.1

40. Heme O synthase, EC 2.5.1.-
   Farnesyl diphosphate + H2O + Protoheme → Heme O + Diphosphate  (cytosol)
   Genes: WP_002179202.1

41. Oxygen Independent coproporphyrinogen-III oxidase, EC 1.3.99.22
   2 S-Adenosyl-L-methionine + Coproporphyrinogen III → 2 CO2 + 2 5'-Deoxyadenosine + 2 L-Methionine + Protoporphyrinogen IX  (cytosol)
   Genes: WP_017213414.1 or WP_017214375.1

42. 5'-deoxyadenosine nuclosidase
   5'-Deoxyadenosine + H2O → 5'-deoxyribose + Adenine  (cytosol)

43. O-Phospho-4-hydroxy-L-threonine:2-oxoglutarate aminotransferase, EC 2.6.1.52
   L-Glutamate + 2-Oxo-3-hydroxy-4-phosphobutanoate ⇌ 2-Oxoglutarate + O-Phospho-4-hydroxy-L-threonine  (cytosol)
   Genes: WP_020980607.1

44. 4-amino-2-methyl-5-phosphomethylpyrimidine synthetase
   5-amino-1-(5-phospho-D-ribosyl)imidazole + H2O → 4-Amino-2-methyl-5-phosphomethylpyrimidine + 2 Formate + 4 H+  (cytosol)
   Genes: WP_017215585.1

45. Phosphomethylpyrimidine kinase, EC 2.7.4.7
   4-Amino-2-methyl-5-phosphomethylpyrimidine + ATP → 2-Methyl-4-amino-5-hydroxymethylpyrimidine diphosphate + ADP  (cytosol)
   Genes: WP_017215116.1

46. 2-Methyl-4-amino-5-hydroxymethylpyrimidine diphosphatase
   2-Methyl-4-amino-5-hydroxymethylpyrimidine diphosphate + H2O → 4-Amino-2-methyl-5-phosphomethylpyrimidine + H+ + Phosphate  (cytosol)
   Genes: WP_017213418.1

47. 4-amino-2-methyl-5-phosphomethylpyrimidine synthetase
   5-amino-1-(5-phospho-D-ribosyl)imidazole + H2O + NAD+ → 4-Amino-2-methyl-5-phosphomethylpyrimidine + 2 Formate + 3 H+ + NADH  (cytosol)
   Genes: WP_017215585.1

48. Aspartate 1-decarboxylase, EC 4.1.1.15
   L-Aspartate + H+ → Beta-Alanine + CO2  (cytosol)
   Genes: WP_017214196.1

49. Pantothenate synthase, EC 6.3.2.1
   Beta-Alanine + ATP + (R)-Pantoate → AMP + H+ + (R)-Pantothenate + Diphosphate  (cytosol)
   Genes: WP_002177234.1 or WP_017214352.1

50. Pantothenate kinase, EC 2.7.1.33
   ATP + (R)-Pantothenate → D-4'-Phosphopantothenate + ADP + H+  (cytosol)
   Genes: WP_017213650.1

51. Phosphopantothenate-cysteine ligase, EC 6.3.2.5
   D-4'-Phosphopantothenate + CTP + L-Cysteine → N-((R)-4-Phosphopantothenoyl)-L-cysteine + CMP + H+ + Diphosphate  (cytosol)
   Genes: WP_017215239.1 or WP_020980199.1

52. Phosphopantothenoylcysteine decarboxylase, EC 4.1.1.36
   N-((R)-4-Phosphopantothenoyl)-L-cysteine + H+ → CO2 + Pantetheine 4'-phosphate  (cytosol)
   Genes: WP_017215239.1 or WP_020980199.1

53. Pantetheine-phosphate adenylyltransferase, EC 2.7.7.3
   ATP + H+ + Pantetheine 4'-phosphate → Dephospho-CoA + Diphosphate  (cytosol)
   Genes: WP_002178440.1

54. Dephospho-CoA kinase, EC 2.7.1.24
   ATP + Dephospho-CoA → ADP + CoA + H+  (cytosol)
   Genes: WP_017215277.1

55. Biotin synthase, EC 2.8.1.6
   Dethiobiotin + 2 Sulfur ⇌ Biotin + Hydrogen sulfide  (cytosol)
   Genes: WP_036025315.1

56. Cobinamide adenyltransferase, EC 2.5.1.17
   ATP + Cobinamide + H+ ⇌ Adenosyl cobinamide + Inorganic triphosphate  (cytosol)
   Genes: WP_020980715.1

57. Cob(I)alamin adenosyltransferase, EC 2.5.1.17
   ATP + Cob(I)alamin + H+ ⇌ Adenosylcobalamin + Inorganic triphosphate  (cytosol)
   Genes: WP_020980715.1

58. Cobinamide adenyltransferase
   ATP + Cobinamide + H2O → Adenosyl cobinamide + Phosphate + Diphosphate  (cytosol)
   Genes: WP_020980715.1

59. Cob(I)alamin adenosyltransferase, EC 2.5.1.17
   ATP + Cob(I)alamin + H2O → Adenosylcobalamin + Phosphate + Diphosphate  (cytosol)
   Genes: WP_020980715.1

60. 3,4-Dihydroxy-2-butanone-4-phosphate synthase, EC 4.1.99.12
   D-Ribulose 5-phosphate → 3,4-dihydroxy-2-butanone 4-phosphate + Formate + H+  (cytosol)
   Genes: WP_017215842.1

61. Riboflavin synthase, EC 2.5.1.78
   4-(1-D-Ribitylamino)-5-aminouracil + 3,4-dihydroxy-2-butanone 4-phosphate → 6,7-Dimethyl-8-(1-D-ribityl)lumazine + 2 H2O + Phosphate  (cytosol)
   Genes: WP_002178264.1 or (WP_002178264.1 and WP_002180286.1)

62. Riboflavin synthase, EC 2.5.1.9
   2 6,7-Dimethyl-8-(1-D-ribityl)lumazine → 4-(1-D-Ribitylamino)-5-aminouracil + Riboflavin  (cytosol)
   Genes: WP_002178264.1 or WP_002180286.1 or (WP_002178264.1 and WP_002180286.1)

63. Riboflavin kinase, EC 2.7.1.26
   ATP + Riboflavin → ADP + FMN + H+  (cytosol)
   Genes: WP_002176218.1

64. FMN adenylyltransferase, EC 2.7.7.2
   ATP + FMN + H+ → FAD + Diphosphate  (cytosol)
   Genes: WP_002176218.1

65. 1-hydroxy-2-methyl-2-(E)-butenyl 4-diphosphate reductase (dmpp), EC 1.17.1.2
   H+ + 1-hydroxy-2-methyl-2-(E)-butenyl 4-diphosphate + NADH → Dimethylallyl diphosphate + H2O + NAD+  (cytosol)
   Genes: WP_002177169.1 or WP_017214156.1

66. Dimethylallyltranstransferase, EC 2.5.1.1
   Dimethylallyl diphosphate + Isopentenyl diphosphate → Geranyl diphosphate + Diphosphate  (cytosol)
   Genes: WP_002179206.1 or WP_020980163.1

67. Geranyltranstransferase, EC 2.5.1.10
   Geranyl diphosphate + Isopentenyl diphosphate → Farnesyl diphosphate + Diphosphate  (cytosol)
   Genes: WP_002179206.1 or WP_020980163.1

68. Octaprenyl pyrophosphate synthase, EC 2.5.1.90
   Farnesyl diphosphate + 5 Isopentenyl diphosphate → All-trans-Octaprenyl diphosphate + 5 Diphosphate  (cytosol)
   Genes: WP_020980163.1

69. 1,4-dihydroxy-2-naphthoate octaprenyltransferase
   1,4-Dihydroxy-2-naphthoate + All-trans-Octaprenyl diphosphate → 2-Demethylmenaquinone 8 + CO2 + H+ + Diphosphate  (cytosol)

70. S-adenosylmethione:2-demethylmenaquinone methyltransferase
   2-Demethylmenaquinone 8 + S-Adenosyl-L-methionine → S-Adenosyl-L-homocysteine + H+ + Menaquinone 8  (cytosol)
   Genes: WP_017214691.1

71. L-aspartate oxidase
   L-Aspartate + Menaquinone 8 → H+ + Iminoaspartate + Menaquinol 8  (cytosol)

72. Quinolinate synthase, EC 2.5.1.72
   Dihydroxyacetone phosphate + Iminoaspartate → 2 H2O + Phosphate + Quinolinate  (cytosol)
   Genes: WP_020980271.1

73. Nicotinate-nucleotide diphosphorylase (carboxylating), EC 2.4.2.19
   2 H+ + 5-Phospho-alpha-D-ribose 1-diphosphate + Quinolinate → CO2 + Nicotinate D-ribonucleotide + Diphosphate  (cytosol)
   Genes: WP_002177127.1

74. 1,4-dihydroxy-2-naphthoate octaprenyltransferase, EC 2.5.1.74
   1,4-Dihydroxy-2-naphthoate + H+ + All-trans-Octaprenyl diphosphate → 2-Demethylmenaquinol 8 + CO2 + Diphosphate  (cytosol)
   Genes: WP_002176495.1 and WP_017213594.1

75. S-adenosylmethione:2-demthylmenaquinole methyltransferase (menaquinone 8), EC 2.1.1.163
   2-Demethylmenaquinol 8 + S-Adenosyl-L-methionine → S-Adenosyl-L-homocysteine + H+ + Menaquinol 8  (cytosol)
   Genes: WP_002180368.1 or WP_017214691.1

76. Hydroxybenzoate octaprenyltransferase, EC 2.5.1.39
   4-Hydroxybenzoate + All-trans-Octaprenyl diphosphate → 3-Octaprenyl-4-hydroxybenzoate + Diphosphate  (cytosol)
   Genes: WP_017213594.1

77. Octaprenyl-hydroxybenzoate decarboxylase, EC 4.1.1.98
   3-Octaprenyl-4-hydroxybenzoate + H+ → 2-Octaprenylphenol + CO2  (cytosol)
   Genes: WP_002176495.1 or WP_020981069.1

78. 2-Octaprenylphenol hydroxylase
   2-Octaprenylphenol + 0.5 O2 → 2-Octaprenyl-6-hydroxyphenol  (cytosol)
   Genes: WP_017214381.1

79. Undecaprenyl diphosphate synthase, EC 2.5.1, 2.5.1.31, 2.5.1.
   Farnesyl diphosphate + 8 Isopentenyl diphosphate → 8 Diphosphate + Undecaprenyl diphosphate  (cytosol)
   Genes: WP_004426771.1

80. Erythrose 4-phosphate dehydrogenase, EC 1.2.1.72
   D-Erythrose 4-phosphate + H2O + NAD+ ⇌ 4-Phospho-D-erythronate + 2 H+ + NADH  (cytosol)
   Genes: WP_017214209.1

81. Erythronate 4-phosphate (4per) dehydrogenase, EC 1.1.1.290
   4-Phospho-D-erythronate + NAD+ ⇌ H+ + NADH + 2-Oxo-3-hydroxy-4-phosphobutanoate  (cytosol)
   Genes: WP_002180279.1

82. FAD reductase, EC 1.5.1.45
   FAD + H+ + NADH → FADH2 + NAD+  (cytosol)
   Genes: WP_017214149.1 or WP_017214526.1

83. GDP diphosphokinase, EC 2.7.6.5
   ATP + GDP → AMP + H+ + Guanosine 3',5'-bis(diphosphate)  (cytosol)
   Genes: WP_017214445.1

84. Guanosine-3',5'-bis(diphosphate) 3'-diphosphatase, EC 3.1.7.2
   H2O + Guanosine 3',5'-bis(diphosphate) → GDP + Diphosphate  (cytosol)
   Genes: WP_002176475.1 or WP_017214445.1

85. Glutathione hydralase (periplasmic), EC 3.4.19, 3.4.19.13
   Reduced glutathione + H2O → Cys-Gly + L-Glutamate  (periplasm)
   Genes: WP_020981178.1

86. GTP cyclohydrolase I, EC 3.5.4.16
   GTP + H2O → 2-Amino-4-hydroxy-6-(erythro-1,2,3-trihydroxypropyl)dihydropteridine triphosphate + Formate + H+  (cytosol)
   Genes: WP_002152174.1 or WP_002178395.1

87. Dihydroneopterin triphosphate pyrophosphatase, EC 3.6.1.67
   2-Amino-4-hydroxy-6-(erythro-1,2,3-trihydroxypropyl)dihydropteridine triphosphate + H2O → Dihydroneopterin monophosphate + H+ + Diphosphate  (cytosol)
   Genes: WP_017215220.1 or WP_017215577.1 or WP_036024994.1 or WP_082285506.1

88. Dihydroneopterin monophosphate dephosphorylase, EC 3.6.1.-
   Dihydroneopterin monophosphate + H2O → Dihydroneopterin + Phosphate  (cytosol)
   Genes: WP_017215220.1 or WP_017215577.1 or WP_036024994.1

89. Dihydroneopterin aldolase reversible, EC 4.1.2.25
   Dihydroneopterin ⇌ 6-hydroxymethyl dihydropterin + Glycolaldehyde  (cytosol)
   Genes: WP_000424879.1

90. 6-hydroxymethyl-dihydropterin pyrophosphokinase, EC 2.7.6.3
   6-hydroxymethyl dihydropterin + ATP → 6-hydroxymethyl-dihydropterin pyrophosphate + AMP + H+  (cytosol)
   Genes: WP_017215232.1

91. GTP cyclohydrolase II (25drapp), EC 3.5.4.25
   GTP + 3 H2O → 2,5-Diamino-6-(ribosylamino)-4-(3H)-pyrimidinone 5'-phosphate + Formate + 2 H+ + Diphosphate  (cytosol)
   Genes: WP_017215842.1

92. Diaminohydroxyphosphoribosylaminopryrimidine deaminase (25drapp), EC 3.5.4.26
   2,5-Diamino-6-(ribosylamino)-4-(3H)-pyrimidinone 5'-phosphate + H+ + H2O → 5-Amino-6-(5'-phosphoribosylamino)uracil + Ammonium  (cytosol)
   Genes: WP_002180332.1

93. 5-amino-6-(5-phosphoribosylamino)uracil reductase, EC 1.1.1.193
   5-Amino-6-(5'-phosphoribosylamino)uracil + H+ + NADPH → 5-Amino-6-(5'-phosphoribitylamino)uracil + NADP+  (cytosol)
   Genes: WP_002180332.1

94. Pyrimidine phosphatase, EC 3.1.3.-
   5-Amino-6-(5'-phosphoribitylamino)uracil + H2O → 4-(1-D-Ribitylamino)-5-aminouracil + Phosphate  (cytosol)

95. GTP diphosphokinase, EC 2.7.6.5
   ATP + GTP → AMP + Guanosine 3'-diphosphate 5'-triphosphate + H+  (cytosol)
   Genes: WP_017214445.1

96. Guanosine 3'-diphosphate 5'-triphosphate 3'-diphosphatase, EC 3.1.7.2
   Guanosine 3'-diphosphate 5'-triphosphate + H2O → GTP + Diphosphate  (cytosol)
   Genes: WP_002176475.1 or WP_017214445.1

97. Hydroxyethylthiazole kinase, EC 2.7.1.50
   4-Methyl-5-(2-hydroxyethyl)-thiazole + ATP → 4-Methyl-5-(2-phosphoethyl)-thiazole + ADP + H+  (cytosol)
   Genes: WP_017214149.1

98. Hydroxymethylpyrimidine kinase (ATP), EC 2.7.1.49
   4-Amino-5-hydroxymethyl-2-methylpyrimidine + ATP → 4-Amino-2-methyl-5-phosphomethylpyrimidine + ADP + H+  (cytosol)
   Genes: WP_017215116.1

99. 1-hydroxy-2-methyl-2-(E)-butenyl 4-diphosphate reductase (ipdp), EC 1.17.1.2
   H+ + 1-hydroxy-2-methyl-2-(E)-butenyl 4-diphosphate + NADH → H2O + Isopentenyl diphosphate + NAD+  (cytosol)
   Genes: WP_002177169.1 or WP_017214156.1

100. Lipoyl(octanoyl) transferase
   H+ + Octanoyl-ACP (n-C8:0ACP) → Acyl carrier protein + Octanoate (protein bound)  (cytosol)
   Genes: WP_002178789.1

101. Lipoate synthase
   [4Fe-4S] iron-sulfur cluster + 2 S-Adenosyl-L-methionine + H+ + NAD+ + Octanoate (protein bound) → [2Fe-2S] iron-sulfur cluster + 2 5'-Deoxyadenosine + 2 Fe2+ + Lipoate (protein bound) + 2 L-Methionine + NADH  (cytosol)
   Genes: WP_002176601.1

102. Biotin synthase
   [2Fe-2S] iron-sulfur cluster + S-Adenosyl-L-methionine + Dethiobiotin → [2Fe-1S] desulfurated iron-sulfur cluster + Biotin + 5'-Deoxyadenosine + H+ + L-Methionine  (cytosol)

103. ISC [2Fe-2S] regeneration
   [2Fe-1S] desulfurated iron-sulfur cluster + IscS with bound sulfur + IscU scaffold protein → 4 H+ + IscS sulfur acceptor protein + IscU with bound [2Fe-2S] cluster  (cytosol)

104. ISC Cysteine desulfuration
   L-Cysteine + IscS sulfur acceptor protein → L-Alanine + IscS with bound sulfur  (cytosol)
   Genes: WP_017213567.1

105. ISC [2Fe-2S] Synthesis II
   FADH2 + 2 Fe2+ + 2 IscS with bound sulfur + IscU with bound [2Fe-2S] cluster → FAD + 6 H+ + 2 IscS sulfur acceptor protein + IscU with two bound [2Fe-2S] clusters  (cytosol)

106. ISC [4Fe-4S] Reduction
   FADH2 + 2 H+ + IscU with two bound [2Fe-2S] clusters → FAD + IscU with bound [4Fe-4S] cluster  (cytosol)
   Genes: WP_002180384.1 or WP_017215635.1

107. ISC [4Fe-4S] Transfer
   4 H+ + IscU with bound [4Fe-4S] cluster → [4Fe-4S] iron-sulfur cluster + IscU scaffold protein  (cytosol)

108. SUF [2Fe-2S] regeneration
   [2Fe-1S] desulfurated iron-sulfur cluster + ATP + H2O + SufBCD scaffold complex + SufSE with bound sulfur → ADP + 5 H+ + Phosphate + SufBCD with bound [2Fe-2S] cluster + SufSE sulfur acceptor complex  (cytosol)
   Genes: WP_002177657.1 and WP_002178762.1 and WP_002180432.1 and WP_002180441.1 and WP_020981012.1

109. SUF [2Fe-2S] Synthesis II
   ATP + FADH2 + 2 Fe2+ + H2O + SufBCD with bound [2Fe-2S] cluster + 2 SufSE with bound sulfur → ADP + FAD + 7 H+ + Phosphate + SufBCD with two bound [2Fe-2S] clusters + 2 SufSE sulfur acceptor complex  (cytosol)

110. SUF [4Fe-4S] Reduction
   FADH2 + 2 H+ + SufBCD with two bound [2Fe-2S] clusters → FAD + SufBCD with bound [4Fe-4S] cluster  (cytosol)
   Genes: WP_002178762.1 and WP_002180432.1 and WP_020981012.1

111. SUF [4Fe-4S] Transfer
   4 H+ + SufBCD with bound [4Fe-4S] cluster → [4Fe-4S] iron-sulfur cluster + SufBCD scaffold complex  (cytosol)

112. SUF Cysteine desulfuration
   L-Cysteine + SufSE sulfur acceptor complex → L-Alanine + SufSE with bound sulfur  (cytosol)
   Genes: (WP_002177657.1 and WP_002180441.1) or (WP_002177657.1 and WP_017213482.1)

113. 3-methyl-2-oxobutanoate hydroxymethyltransferase, EC 2.1.2.11
   3-Methyl-2-oxobutanoate + H2O + 5,10-Methylenetetrahydrofolate → 2-Dehydropantoate + 5,6,7,8-Tetrahydrofolate  (cytosol)
   Genes: WP_002179433.1

114. 2-dehydropantoate 2-reductase, EC 1.1.1.169
   2-Dehydropantoate + H+ + NADPH → NADP+ + (R)-Pantoate  (cytosol)
   Genes: WP_002176822.1 or WP_002180149.1 or WP_017214922.1

115. NAD diphosphatase, EC 3.6.1.9
   H2O + NAD+ → AMP + 2 H+ + NMN  (cytosol)
   Genes: WP_017213784.1

116. Nicotinamide-nucleotide adenylyltransferase, EC 2.7.7.18
   ATP + H+ + NMN → NAD+ + Diphosphate  (cytosol)
   Genes: WP_017213639.1

117. NAD synthase (nh3), EC 6.3.1.5
   ATP + Deamino-NAD+ + Ammonium → AMP + H+ + NAD+ + Diphosphate  (cytosol)
   Genes: WP_020980380.1

118. Nmn hydrolysis, EC 3.1.3.5
   H2O + NMN → Phosphate + N Ribosylnicotinamide C11H15N2O5  (extracellular space)
   Genes: WP_002151753.1 or WP_017213714.1

119. Ribosylnicotinamide kinase, EC 2.7.1.22
   ATP + N Ribosylnicotinamide C11H15N2O5 → ADP + H+ + NMN  (cytosol)

Genes: WP_017213418.1, WP_002180168.1, WP_036056760.1, WP_017215715.1, WP_002180368.1, WP_017214691.1, WP_017215585.1, WP_002180332.1, WP_017214196.1, WP_036025315.1, WP_020980715.1, WP_020980629.1, WP_017214375.1, WP_017213414.1, WP_017215842.1, WP_020980873.1, WP_002176495.1, WP_017213594.1, WP_000424879.1, WP_020980111.1, WP_002179206.1, WP_020980163.1, WP_002177169.1, WP_017214156.1, WP_017215220.1, WP_017215577.1, WP_036024994.1, WP_082285506.1, WP_017215277.1, WP_002176822.1, WP_002180149.1, WP_017214922.1, WP_017215927.1, WP_020980923.1, WP_017214209.1, WP_017214149.1, WP_017214526.1, WP_081099792.1, WP_002176218.1, WP_017213415.1, WP_020981175.1, WP_017214445.1, WP_002176475.1, WP_020981211.1, WP_002179831.1, WP_020980234.1, WP_002176588.1, WP_020981178.1, WP_002152174.1, WP_002178395.1, WP_002179202.1, WP_020980660.1, WP_017215116.1, WP_017215232.1, WP_002180384.1, WP_017215635.1, WP_017213567.1, WP_002178789.1, WP_002176601.1, WP_002180121.1, WP_002179030.1, WP_002179433.1, WP_017213784.1, WP_020980380.1, WP_017213639.1, WP_002151753.1, WP_017213714.1, WP_002177127.1, WP_020980607.1, WP_020981069.1, WP_017214381.1, WP_002177234.1, WP_017214352.1, WP_002180305.1, WP_017215539.1, WP_002178831.1, WP_002180279.1, WP_017213650.1, WP_017213416.1, WP_017215239.1, WP_020980199.1, WP_017215196.1, WP_002178440.1, WP_020980271.1, WP_002178264.1, WP_002180286.1, WP_002177657.1, WP_002178762.1, WP_002180432.1, WP_002180441.1, WP_020981012.1, WP_017213482.1, WP_002177077.1, WP_002176332.1, WP_017214820.1, WP_004426771.1, WP_020980681.1